Organism: Sus scrofa. Proteins placed by automatic annotation (unreviewed entries).

Sub-pathway: UDP-alpha-D-xylose from UDP-alpha-D-glucuronate
Step 1 of 1: UDP-glucuronate decarboxylase (EC 4.1.1.35). Genes: UXS1 (F1SU22)
  UDP-alpha-D-glucuronate + H(+) = UDP-alpha-D-xylose + CO2 [RHEA:23916]

Pathway: UDP-alpha-D-xylose biosynthesis (nucleotide-sugar biosynthesis) in Sus scrofa.
